One subsystem of Path2Models BMID000000141466, a genome-scale metabolic model of Pediculus humanus subsp. corporis: 16 reactions and 16 genes.
The model assigns no subsystems; reactions are grouped by the KEGG pathway of their KEGG reaction, so a group may be only a fragment of its pathway. Arrows are two-way because the pipeline did not curate directions.

1. D-fructose-1,6-bisphosphate D-glyceraldehyde-3-phosphate-lyase (glycerone-phosphate-forming), EC 4.1.2.13
   D-fructofuranose 1,6-bisphosphate(4-) <=> D-glyceraldehyde 3-phosphate + glycerone phosphate  (intracellular)
   Genes: Phum_PHUM609020

2. D-glyceraldehyde-3-phosphate:NAD+ oxidoreductase (phosphorylating), EC 1.2.1.12, 1.2.1.13, 1.2.1.59
   H(+) + NADH(2-) + 3-phosphonato-D-glyceroyl phosphate(4-) <=> D-glyceraldehyde 3-phosphate + NAD(+) + phosphate  (intracellular)
   Genes: Phum_PHUM128020

3. D-glyceraldehyde-3-phosphate aldose-ketose-isomerase, EC 5.3.1.1
   glycerone phosphate <=> D-glyceraldehyde 3-phosphate  (intracellular)
   Genes: Phum_PHUM247280

4. Sedoheptulose-7-phosphate:D-glyceraldehyde-3-phosphate glycolaldehyde transferase, EC 2.2.1.1
   sedoheptulose 7-phosphate(2-) + D-glyceraldehyde 3-phosphate <=> D-xylulose 5-phosphate(2-) + D-ribose 5-phosphate  (intracellular)
   Genes: Phum_PHUM490990

5. D-ribose-5-phosphate aldose-ketose-isomerase, EC 5.3.1.20, 5.3.1.6
   D-ribulose 5-phosphate(2-) <=> D-ribose 5-phosphate  (intracellular)
   Genes: Phum_PHUM353470

6. D-Ribulose-5-phosphate 3-epimerase, EC 5.1.3.1
   D-xylulose 5-phosphate(2-) <=> D-ribulose 5-phosphate(2-)  (intracellular)
   Genes: Phum_PHUM018380

7. D-Fructose 6-phosphate:D-glyceraldehyde-3-phosphate glycolaldehyde transferase, EC 2.2.1.1
   D-xylulose 5-phosphate(2-) + D-erythrose 4-phosphate(2-) <=> D-glyceraldehyde 3-phosphate + beta-D-fructofuranose 6-phosphate(2-)  (intracellular)
   Genes: Phum_PHUM490990

8. D-glyceraldehyde-3-phosphate:NADP+ oxidoreductase (phosphorylating), EC 1.2.1.13, 1.2.1.59
   H(+) + 3-phosphonato-D-glyceroyl phosphate(4-) + NADPH <=> NADP(+) + D-glyceraldehyde 3-phosphate + phosphate  (intracellular)
   Genes: Phum_PHUM128020

9. D-Fructose-1,6-bisphosphate 1-phosphohydrolase, EC 3.1.3.11
   H2O + D-fructofuranose 1,6-bisphosphate(4-) <=> beta-D-fructofuranose 6-phosphate(2-) + phosphate  (intracellular)
   Genes: Phum_PHUM399520 or Phum_PHUM615880

10. (S)-malate:NAD+ oxidoreductase, EC 1.1.1.299, 1.1.1.37, 1.1.1.38
   H(+) + NADH(2-) + oxaloacetate <=> NAD(+) + (S)-malate  (intracellular)
   Genes: Phum_PHUM154200 or Phum_PHUM590780

11. Sedoheptulose 1,7-bisphosphate D-glyceraldehyde-3-phosphate-lyase, EC 4.1.2.-, 4.1.2.13
   D-erythrose 4-phosphate(2-) + glycerone phosphate <=> sedoheptulose 1,7-bisphosphate(4-)  (intracellular)
   Genes: Phum_PHUM609020

12. ATP:3-phospho-D-glycerate 1-phosphotransferase, EC 2.7.2.3
   3-phosphonato-D-glyceroyl phosphate(4-) + ADP <=> 3-phospho-D-glycerate + ATP  (intracellular)
   Genes: Phum_PHUM368610

13. L-Alanine:2-oxoglutarate aminotransferase, EC 2.6.1.2
   pyruvate + L-glutamate <=> 2-oxoglutarate + L-alanine zwitterion  (intracellular)
   Genes: Phum_PHUM470220 or Phum_PHUM292860 or Phum_PHUM233500 or Phum_PHUM395940

14. L-Aspartate:2-oxoglutarate aminotransferase, EC 2.6.1.1
   oxaloacetate + L-glutamate <=> 2-oxoglutarate + L-aspartate(1-)  (intracellular)
   Genes: Phum_PHUM233500 or Phum_PHUM395940 or Phum_PHUM470220

15. ATP:oxaloacetate carboxy-lyase (transphosphorylating;phosphoenolpyruvate-forming), EC 4.1.1.49
   CO(2) + ADP + phosphoenolpyruvate <=> ATP + oxaloacetate  (intracellular)
   Genes: Phum_PHUM368600

16. phosphate:oxaloacetate carboxy-lyase (adding phosphate;phosphoenolpyruvate-forming), EC 4.1.1.31
   H(+) + oxaloacetate + phosphate <=> CO(2) + H2O + phosphoenolpyruvate  (intracellular)
   Genes: Phum_PHUM368600

Subsystem: Carbon fixation in photosynthetic organisms